# Teichoic acid biosynthesis - Aulosira laxa
KEGG pathway alax00552
Organism: Aulosira laxa (Prokaryotes > Bacteria > Cyanobacteriota > Aulosira)
Derived from the reference map by orthology, which does not show that the pathway is active here.
Class: Metabolism > Glycan biosynthesis and metabolism

[Reactions]
- di-trans,poly-cis-Undecaprenyl diphosphate => di-trans,poly-cis-Undecaprenyl phosphate. di-trans,poly-cis-Undecaprenyl diphosphate + H2O <=> di-trans,poly-cis-Undecaprenyl phosphate + Orthophosphate (R05627, EC 3.6.1.27). Catalysed by undecaprenyl-diphosphatase: uppP (NIES50_66550).
- UDP-N-acetyl-D-glucosamine + di-trans,poly-cis-Undecaprenyl phosphate => N-Acetyl-alpha-D-glucosaminyl-diphospho-ditrans,octacis-undecaprenol. UDP-N-acetyl-D-glucosamine + di-trans,poly-cis-Undecaprenyl phosphate <=> N-Acetyl-alpha-D-glucosaminyl-diphospho-ditrans,octacis-undecaprenol + UMP (R12859, EC 2.7.8.33). Catalysed by UDP-GlcNAc:undecaprenyl-phosphate/decaprenyl-phosphate GlcNAc-1-phosphate transferase: NIES50_16760, NIES50_65790.
- N-Acetyl-alpha-D-glucosaminyl-diphospho-ditrans,octacis-undecaprenol + UDP-N-acetyl-D-mannosamine => N-Acetyl-beta-D-mannosaminyl-(1->4)-N-acetyl-alpha-D-glucosaminyl-diphospho-ditrans,octacis-undecaprenol. UDP-N-acetyl-D-mannosamine + N-Acetyl-alpha-D-glucosaminyl-diphospho-ditrans,octacis-undecaprenol <=> N-Acetyl-beta-D-mannosaminyl-(1->4)-N-acetyl-alpha-D-glucosaminyl-diphospho-ditrans,octacis-undecaprenol + UDP (R06129, EC 2.4.1.187). Catalysed by N-acetylglucosaminyldiphosphoundecaprenol N-acetyl-beta-D-mannosaminyltransferase: NIES50_24850, rffM (NIES50_38070).

[Other genes on the map]
- NIES50_04850: cell envelope-related transcriptional attenuator [K01005; EC 2.7.8.-]
- NIES50_37970: cell envelope-related transcriptional attenuator [K01005; EC 2.7.8.-]
